Betaine biosynthesis via choline pathway in Cochlearius cochlearius

Class: Amine and polyamine biosynthesis. Proteins placed by automatic annotation (unreviewed entries).

Sub-pathway: betaine aldehyde from choline (cytochrome c reductase route)
Step 1 of 1: choline dehydrogenase (EC 1.1.99.1). Genes: Chdh (COCCOC_R08020, A0A7K8PCS2)
  choline + A = betaine aldehyde + AH2 [RHEA:17433]
